Organism: Pseudomonas laurylsulfatiphila. Proteins placed by automatic annotation (unreviewed entries).

Other members. Genes: mauD (CD175_09245, A0A2S6FQA1), CD175_09240 (A0A2S6FQE0)

Pathway: methylamine degradation (one-carbon metabolism) in Pseudomonas laurylsulfatiphila.
